Organism: Massilia litorea. Proteins placed by automatic annotation (unreviewed entries).

Sub-pathway: D-ribose 5-phosphate from D-ribulose 5-phosphate (non-oxidative stage)
Step 1 of 1: ribose-5-phosphate isomerase (EC 5.3.1.6). Genes: rpiA (LPB04_11485, A0A7L9UBJ6)
  aldehydo-D-ribose 5-phosphate = D-ribulose 5-phosphate [RHEA:14657]

Sub-pathway: D-glyceraldehyde 3-phosphate and beta-D-fructose 6-phosphate from D-ribose 5-phosphate and D-xylulose 5-phosphate (non-oxidative stage)
Step 2 of 3: transaldolase (EC 2.2.1.2). Genes: tal (LPB04_11370, A0A7L9U9R1)
  D-sedoheptulose 7-phosphate + D-glyceraldehyde 3-phosphate = D-erythrose 4-phosphate + beta-D-fructose 6-phosphate [RHEA:17053]

Sub-pathway: D-ribulose 5-phosphate from D-glucose 6-phosphate (oxidative stage)
Step 1 of 3: glucose-6-phosphate dehydrogenase (NADP(+)) (EC 1.1.1.49); glucose-6-phosphate dehydrogenase [NAD(P)(+)] (EC 1.1.1.363). Genes: zwf (LPB04_16575, A0A7L9U0Y6), zwf (LPB04_11410, A0A7L9UA82)
  D-glucose 6-phosphate + NADP(+) = 6-phospho-D-glucono-1,5-lactone + NADPH + H(+) [RHEA:15841]

Pathway: pentose phosphate pathway (carbohydrate degradation) in Massilia litorea.
